Oxidoreductases: acting on hydrogen as donors (EC 1.12) in the metabolic network rhea_ECOLI of Escherichia coli (strain K12)

- hydrogenase (acceptor): AH2 <=> H2 + A [generic compartment 1]. Genes: hyaB or hybC or hyaA or hybO. EC 1.12.99.6
